Organism: Candidatus Sulfobium mesophilum. Proteins placed by automatic annotation (unreviewed entries).

Sub-pathway: D-ribose 5-phosphate from D-ribulose 5-phosphate (non-oxidative stage)
Step 1 of 1: ribose-5-phosphate isomerase (EC 5.3.1.6). Genes: rpiA (NBG4_770006, A0A2U3QKH0)
  aldehydo-D-ribose 5-phosphate = D-ribulose 5-phosphate [RHEA:14657]

Sub-pathway: D-glyceraldehyde 3-phosphate and beta-D-fructose 6-phosphate from D-ribose 5-phosphate and D-xylulose 5-phosphate (non-oxidative stage)
Step 2 of 3: transaldolase (EC 2.2.1.2). Genes: tal (NBG4_990010, A0A2U3QLD7)
  D-sedoheptulose 7-phosphate + D-glyceraldehyde 3-phosphate = D-erythrose 4-phosphate + beta-D-fructose 6-phosphate [RHEA:17053]

Sub-pathway: D-ribulose 5-phosphate from D-glucose 6-phosphate (oxidative stage)
Step 2 of 3: 6-phosphogluconolactonase (EC 3.1.1.31). Genes: pgl (NBG4_220020, A0A2U3QG37)
  6-phospho-D-glucono-1,5-lactone + H2O = 6-phospho-D-gluconate + H(+) [RHEA:12556]

Pathway: pentose phosphate pathway (carbohydrate degradation) in Candidatus Sulfobium mesophilum.
